Quorum sensing - Blautia pseudococcoides
KEGG pathway byl02024
Organism: Blautia pseudococcoides (Prokaryotes > Bacteria > Clostridia > Blautia)
Genes are placed on KEGG's reference pathway by orthology. The organism may not use every step.
Class: Cellular Processes > Cellular community - prokaryotes

Quorum sensing (QS) is a regulatory system that allows bacteria to share information about cell density and adjust gene expression accordingly. All QS bacteria produce and release chemical signal molecules called autoinducers (AIs) that increase in concentration as a function of cell density. The most commonly studied AIs belong to one of the following three categories: acylated homoserine lactones, also referred to as AI-1, used by Gram-negative bacteria; peptide signals, used by Gram-positive bacteria; and AI-2, used by both Gram-negative and Gram-positive bacteria. QS can be divided into at least 4 steps: production of AIs by the bacterial cell; release of AIs, either actively or passively, into the surrounding environment; recognition of AIs by specific receptors; and leading to changes in gene regulation once they exceed a threshold concentration. The processes controlled by QS include virulence, competence, conjugation, antibiotic production, motility, sporulation, and biofilm formation.

[Interactions and regulation (reference wiring, genes placed by orthology)]
- A4V09_23945 [agrD] is linked to A4V09_08245 [agrC]/A4V09_09580 [agrC] via AIP-1/AIP-2/AIP-3.
- A4V09_08245 [agrC]/A4V09_09580 [agrC] activates A4V09_09570 [agrA] by phosphorylation.
- A4V09_09570 [agrA] induces expression of A4V09_09570 [agrA], A4V09_08245 [agrC]/A4V09_09580 [agrC], A4V09_23945 [agrD] and A4V09_09575 [agrB]/A4V09_11280 [agrB]/A4V09_21695 [agrB].
- Oxygen activates A4V09_11460 [ciaH].
- A4V09_12405 [luxS] is linked to R-THMF (relation type not given).
- A4V09_09575 [agrB]/A4V09_11280 [agrB]/A4V09_21695 [agrB] is linked to A4V09_08245 [agrC]/A4V09_09580 [agrC] via GBAP.
- A4V09_08165 [nisA] group (A4V09_08165 [nisA], A4V09_08170 [nisA], A4V09_08175 [nisA], A4V09_08180 [nisA], A4V09_23950 [nisA]) is linked to A4V09_01465 [nisK] group (A4V09_01465 [nisK], A4V09_06545 [nisK], A4V09_08155 [nisK], A4V09_08185 [nisK], A4V09_08930 [nisK], A4V09_10485 [nisK], A4V09_12175 [nisK]) (relation type not given).
- A4V09_01465 [nisK] group activates A4V09_01460 [nisR] group (A4V09_01460 [nisR], A4V09_06540 [nisR], A4V09_08160 [nisR], A4V09_08190 [nisR], A4V09_08935 [nisR], A4V09_10480 [nisR], A4V09_12180 [nisR]) by phosphorylation.
- A4V09_01460 [nisR] group induces expression of A4V09_08165 [nisA] group, A4V09_08150 [lanB], A4V09_08140 [lanC], A4V09_08145 [nisT], A4V09_01465 [nisK] group, A4V09_01460 [nisR] group, A4V09_08195 [nisI], A4V09_01445 [nisF]/A4V09_08210 [nisF]/A4V09_10465 [nisF], A4V09_01450 [nisE]/A4V09_08205 [nisE]/A4V09_10470 [nisE] and A4V09_01455 [nisG]/A4V09_08200 [nisG]/A4V09_10475 [nisG].

[Genes]
- A4V09_12405: S-ribosylhomocysteine lyase [K07173; EC 4.4.1.21]
- A4V09_05840: anthranilate synthase component I [K01657; EC 4.1.3.27]
- A4V09_03880: 3-deoxy-7-phosphoheptulonate synthase [K01626; EC 2.5.1.54]
- A4V09_23035: DNA-binding response regulator [K07667]
- A4V09_13760: long-chain fatty acid--CoA ligase [K01897; EC 6.2.1.3]
- A4V09_22250: hypothetical protein [K01897; EC 6.2.1.3]
- A4V09_00420: cyclic nucleotide-binding protein [K10914]
- A4V09_07525: hypothetical protein [K01218; EC 3.2.1.78]
- A4V09_13445: hypothetical protein [K09936]
- A4V09_23945: hypothetical protein [K07800]
- A4V09_09575: hypothetical protein [K07813]
- A4V09_11280: hypothetical protein [K07813]
- A4V09_21695: hypothetical protein [K07813]
- A4V09_08245: hypothetical protein [K07706; EC 2.7.13.3]
- A4V09_09580: ATP-binding protein [K07706; EC 2.7.13.3]
- A4V09_09570: DNA-binding response regulator [K07707]
- A4V09_11460: sensor histidine kinase [K14982; EC 2.7.13.3]
- A4V09_23635: ABC transporter substrate-binding protein [K15580]
- A4V09_23640: peptide ABC transporter permease [K15581]
- A4V09_23645: diguanylate cyclase [K15582]
- A4V09_23650: ABC transporter ATP-binding protein [K15583]
- A4V09_23655: oligopeptide ABC transporter ATP-binding protein OppF [K10823]
- A4V09_02825: ABC transporter substrate-binding protein [K02035]
- A4V09_08545: peptide ABC transporter substrate-binding protein [K02035]
- A4V09_10165: ABC transporter substrate-binding protein [K02035]
- A4V09_12885: peptide/opine/nickel ABC transporter family, substrate-binding protein [K02035]
- A4V09_12965: ABC transporter substrate-binding protein [K02035]
- A4V09_18040: peptide ABC transporter substrate-binding protein [K02035]
- A4V09_02830: peptide ABC transporter permease [K02033]
- A4V09_08555: peptide ABC transporter permease [K02033]
- A4V09_10160: peptide ABC transporter permease [K02033]
- A4V09_12880: ABC transporter permease [K02033]
- A4V09_12975: nickel ABC transporter permease subunit NikB [K02033]
- A4V09_18035: glutathione ABC transporter permease GsiC [K02033]
- A4V09_02835: peptide ABC transporter permease [K02034]
- A4V09_08550: peptide ABC transporter permease [K02034]
- A4V09_10155: peptide ABC transporter permease [K02034]
- A4V09_12875: peptide ABC transporter permease [K02034]
- nikC (A4V09_12970): nickel ABC transporter permease subunit NikC [K02034]
- A4V09_18030: peptide ABC transporter permease [K02034]
- A4V09_08540: ABC transporter ATP-binding protein [K02031]
- A4V09_10150: ABC transporter ATP-binding protein [K02031]
- A4V09_12870: ABC transporter ATP-binding protein [K02031]
- A4V09_12960: ABC transporter ATP-binding protein [K02031]
- A4V09_18020: dipeptide/oligopeptide/nickel ABC transporter ATP-binding protein [K02031]
- A4V09_12955: ABC transporter ATP-binding protein [K02032]
- A4V09_18015: ABC transporter ATP-binding protein [K02032]
- A4V09_04710: protein translocase subunit SecDF [K12257]
- A4V09_09850: protein translocase subunit SecDF [K12257]
- A4V09_17925: preprotein translocase subunit SecE [K03073]
- A4V09_04015: preprotein translocase subunit SecG [K03075]
- A4V09_15495: preprotein translocase subunit SecY [K03076]
- A4V09_04105: preprotein translocase subunit YajC [K03210]
- A4V09_22740: preprotein translocase subunit SecA [K03070; EC 7.4.2.8]
- A4V09_05085: signal recognition particle-docking protein FtsY [K03110]
- A4V09_05150: signal recognition particle protein [K03106; EC 3.6.5.4]
- A4V09_03805: sporulation transcription factor Spo0A [K07699]
- A4V09_06570: hypothetical protein [K07699]
- A4V09_08165: hypothetical protein [K20482]
- A4V09_08170: hypothetical protein [K20482]
- A4V09_08175: hypothetical protein [K20482]
- A4V09_08180: hypothetical protein [K20482]
- A4V09_23950: hypothetical protein [K20482]
- A4V09_08150: hypothetical protein [K20483; EC 3.13.2.4]
- A4V09_08140: hypothetical protein [K20484; EC 3.13.2.4]
- A4V09_08145: ABC transporter ATP-binding protein [K20485]
- A4V09_01465: hypothetical protein [K20487; EC 2.7.13.3]
- A4V09_06545: sensor histidine kinase [K20487; EC 2.7.13.3]
- A4V09_08155: sensor histidine kinase [K20487; EC 2.7.13.3]
- A4V09_08185: sensor histidine kinase [K20487; EC 2.7.13.3]
- A4V09_08930: sensor histidine kinase [K20487; EC 2.7.13.3]
- A4V09_10485: sensor histidine kinase [K20487; EC 2.7.13.3]
- A4V09_12175: hypothetical protein [K20487; EC 2.7.13.3]
- A4V09_01460: DNA-binding response regulator [K20488]
- A4V09_06540: DNA-binding response regulator [K20488]
- A4V09_08160: DNA-binding response regulator [K20488]
- A4V09_08190: DNA-binding response regulator [K20488]
- A4V09_08935: DNA-binding response regulator [K20488]
- A4V09_10480: DNA-binding response regulator [K20488]
- A4V09_12180: DNA-binding response regulator [K20488]
- A4V09_08195: hypothetical protein [K20489]
- A4V09_01445: lantibiotic ABC transporter ATP-binding protein [K20490]
- A4V09_08210: lantibiotic ABC transporter ATP-binding protein [K20490]
- A4V09_10465: lantibiotic ABC transporter ATP-binding protein [K20490]
- A4V09_01450: hypothetical protein [K20491]
- A4V09_08205: lantibiotic ABC transporter permease [K20491]
- A4V09_10470: multidrug ABC transporter permease [K20491]
- A4V09_01455: hypothetical protein [K20492]
- A4V09_08200: lantibiotic ABC transporter permease [K20492]
- A4V09_10475: multidrug ABC transporter permease [K20492]
